# Cell cycle organisation > mitosis and meiosis > chromosome segregation > centromere assembly and maintenance

Organism: Ceratophyllum demersum
Source: MapMan bin assignment (PLAZA 5.0)

Cell cycle organisation > mitosis and meiosis > chromosome segregation > centromere assembly and maintenance > chromosome passenger complex (CPC) (8):
- CDE02G2584
- CDE02G3132
- CDE02G4444
- CDE04G0223
- CDE04G2238
- CDE04G3174
- CDE04G3300
- CDE06G2627

Cell cycle organisation > mitosis and meiosis > chromosome segregation > centromere assembly and maintenance > centromere maintenance factor (GIP) (1):
CDE05G2943

Cell cycle organisation > mitosis and meiosis > chromosome segregation > centromere assembly and maintenance > CENH3-recruitment factor (KNL2/Mis18) (1):
CDE07G1712

Identifier: 13.3.2.2
Parent bin: Cell cycle organisation > mitosis and meiosis > chromosome segregation
Child terms with annotated genes: Cell cycle organisation > mitosis and meiosis > chromosome segregation > centromere assembly and maintenance > chromosome passenger complex (CPC) (8); Cell cycle organisation > mitosis and meiosis > chromosome segregation > centromere assembly and maintenance > centromere maintenance factor (GIP) (1); Cell cycle organisation > mitosis and meiosis > chromosome segregation > centromere assembly and maintenance > CENH3-recruitment factor (KNL2/Mis18) (1)
